One subsystem of EMBL GEMs Lysinimicrobium pelophilum NBRC 109393, a genome-scale metabolic model of Lysinimicrobium pelophilum NBRC 109393: 4 reactions and 4 genes.
The model file names no subsystems; reactions are grouped by the subsystem or pathway that their identifiers have in BiGG, VMH, KEGG or MetaCyc, so a group may be only a fragment of its pathway.

1. Adenylate kinase (Inorganic triphosphate), EC 2.7.4.3
   AMP + Inorganic triphosphate <=> ADP + Diphosphate  (cytosol)
   Genes: WP_062380597.1

2. CMP deaminase, EC 3.5.4.12
   CMP + H+ + H2O => Ammonium + UMP  (cytosol)
   Genes: WP_082092347.1

3. CTP synthase  NH3, EC 6.3.4.2
   ATP + Ammonium + UTP => ADP + CTP + 2 H+ + Phosphate  (cytosol)
   Genes: WP_082092362.1

4. 5-Methylcytosine aminohydrolase, EC 3.5.4.1
   H+ + H2O + 5-Methylcytosine <=> Ammonium + Thymine  (cytosol)
   Genes: WP_062381773.1

Subsystem: Nucleotide Metabolism